A KEGG organism pathway
Organism: Borreliella burgdorferi ZS7 (Prokaryotes > Bacteria > Spirochaetota > Borreliella)
Derived from the reference map by orthology, which does not show that the pathway is active here.

Reactions
  L-Selenocysteine => L-Alanine + Hydrogen selenide. L-Selenocysteine + Reduced acceptor <=> Hydrogen selenide + L-Alanine + Acceptor (R03599, EC 4.4.1.16). Catalysed by cysteine desulfurase / selenocysteine lyase: BbuZS7_0084.
  L-Selenomethionine => Selenomethionyl-tRNA(Met). ATP + L-Selenomethionine + tRNA(Met) <=> AMP + Diphosphate + Selenomethionyl-tRNA(Met) (R04773, EC 6.1.1.10). Catalysed by methionyl-tRNA synthetase: metG (BbuZS7_0600).
  Selenite => Hydrogen selenide. Hydrogen selenide + 3 NADP+ + 3 H2O <=> Selenite + 3 NADPH + 5 H+ (R03596, EC 1.8.1.9). Catalysed by thioredoxin reductase (NADPH): trxB (BbuZS7_0525).
  Methylselenic acid => Methaneselenol. 2 NADPH + 2 H+ + Methylselenic acid <=> 2 NADP+ + 2 H2O + Methaneselenol (R09372, EC 1.8.1.9). Catalysed by thioredoxin reductase (NADPH): trxB.

Name of this pathway: Selenocompound metabolism - Borreliella burgdorferi ZS7
KEGG pathway bbz00450
Class: Metabolism > Metabolism of other amino acids
